Organism: Chloroflexus aggregans DSM 9485, genome GCF_000021945.1 (Chloroflexota); 6 of 7 orthologous groups of one pathway present.

- SsuD, Pyrimidine monooxygenase RutA (COG2141; EC 1.14.99.46): CAGG_RS03505 (WP_012615999.1, 307 aa), CAGG_RS05605 (WP_012616406.1, 332 aa), CAGG_RS11415 (WP_015941032.1, 251 aa), CAGG_RS15450 (WP_015941815.1, 342 aa)
  (1) uracil + FMNH2 + NADH + O2 = (Z)-3-ureidoacrylate + FMN + NAD(+) + H2O + H(+). (2) thymine + FMNH2 + NADH + O2 = (Z)-2-methylureidoacrylate + FMN + NAD(+) + H2O + H(+)
- PncA, Ureidoacrylate amidohydrolase (COG1335; EC 3.5.1.110): CAGG_RS00160 (WP_012615349.1, 237 aa), CAGG_RS15380 (WP_015941799.1, 227 aa)
  (1) (Z)-3-ureidoacrylate + H2O + H(+) = (Z)-3-aminoacrylate + NH4(+) + CO2. (2) (Z)-2-methylureidoacrylate + H2O + H(+) = (Z)-2-methylaminoacrylate + NH4(+) + CO2
- RidA, Enamine deaminase RidA (COG0251; EC 3.5.99.10): CAGG_RS04550 (WP_012616203.1, 126 aa)
  (1) 2-iminobutanoate + H2O = 2-oxobutanoate + NH4(+). (2) 2-iminopropanoate + H2O = pyruvate + NH4(+)
- NfnB, Malonic semialdehyde reductase (COG0778; EC 1.1.1.298): CAGG_RS01770 (WP_012615675.1, 200 aa), CAGG_RS02540 (WP_012615821.1, 276 aa)
  3-hydroxypropanoate + NADP(+) = 3-oxopropanoate + NADPH + H(+)
- YdfG, 3-hydroxy acid dehydrogenase (COG4221; 1.1.1.298;EC 1.1.1.381): CAGG_RS03695 (WP_012616037.1, 239 aa)
  3-hydroxypropanoate + NADP(+) = 3-oxopropanoate + NADPH + H(+); L-allo-threonine + NADP(+) = aminoacetone + CO2 + NADPH
- RutF, NADH-flavin reductase (COG1853; EC 1.5.1.42): CAGG_RS10125 (WP_015940782.1, 166 aa), CAGG_RS15610 (WP_015941847.1, 165 aa), CAGG_RS15765 (WP_015941879.1, 155 aa)
  FMNH2 + NAD(+) = FMN + NADH + 2 H(+)
Not found in this genome: UraA (COG2233)

Pathway or system: Pyrimidine degradation.
